Pathway: Riboflavin metabolism - Halobacillus salinarum
KEGG pathway hsan00740
Organism: Halobacillus salinarum (Prokaryotes > Bacteria > Bacilli > Halobacillus)
The steps and any description are KEGG's general ones. This genome's genes are matched to them by orthology.
Only part of this genome's gene assignments is listed here.
Class: Metabolism > Metabolism of cofactors and vitamins

## Riboflavin biosynthesis, plants and bacteria, GTP => riboflavin/FMN/FAD (module M00125, complete in this genome)
(1) GTP => 2,5-Diamino-6-(5-phospho-D-ribosylamino)pyrimidin-4(3H)-one. GTP + 4 H2O <=> Formate + 2,5-Diamino-6-(5-phospho-D-ribosylamino)pyrimidin-4(3H)-one + 2 Orthophosphate (R00425, EC 3.5.4.25). Catalysed by 3,4-dihydroxy 2-butanone 4-phosphate synthase / GTP cyclohydrolase II: MUN89_04780.
(2) 2,5-Diamino-6-(5-phospho-D-ribosylamino)pyrimidin-4(3H)-one => 5-Amino-6-(5'-phosphoribosylamino)uracil. 2,5-Diamino-6-(5-phospho-D-ribosylamino)pyrimidin-4(3H)-one + H2O <=> 5-Amino-6-(5'-phosphoribosylamino)uracil + Ammonia (R03459, EC 3.5.4.26). Catalysed by diaminohydroxyphosphoribosylaminopyrimidine deaminase / 5-amino-6-(5-phosphoribosylamino)uracil reductase: ribD (MUN89_04770).
(3) 5-Amino-6-(5'-phosphoribosylamino)uracil => 5-Amino-6-(5'-phospho-D-ribitylamino)uracil. 5-Amino-6-(5'-phospho-D-ribitylamino)uracil + NADP+ <=> 5-Amino-6-(5'-phosphoribosylamino)uracil + NADPH + H+ (R03458, EC 1.1.1.193). Catalysed by diaminohydroxyphosphoribosylaminopyrimidine deaminase / 5-amino-6-(5-phosphoribosylamino)uracil reductase: ribD.
(4) 5-Amino-6-(5'-phospho-D-ribitylamino)uracil => 5-Amino-6-(1-D-ribitylamino)uracil. 5-Amino-6-(5'-phospho-D-ribitylamino)uracil + H2O <=> 5-Amino-6-(1-D-ribitylamino)uracil + Orthophosphate (R07280, EC 3.1.3.104). Catalysed by 5-amino-6-(5-phospho-D-ribitylamino)uracil phosphatase: MUN89_03760.
(5) New starting compound: D-Ribulose 5-phosphate => L-3,4-Dihydroxybutan-2-one 4-phosphate. D-Ribulose 5-phosphate <=> L-3,4-Dihydroxybutan-2-one 4-phosphate + Formate (R07281, EC 4.1.99.12). Catalysed by 3,4-dihydroxy 2-butanone 4-phosphate synthase / GTP cyclohydrolase II: MUN89_04780.
(6) 5-Amino-6-(1-D-ribitylamino)uracil + L-3,4-Dihydroxybutan-2-one 4-phosphate => 6,7-Dimethyl-8-(D-ribityl)lumazine. 5-Amino-6-(1-D-ribitylamino)uracil + L-3,4-Dihydroxybutan-2-one 4-phosphate <=> 6,7-Dimethyl-8-(D-ribityl)lumazine + 2 H2O + Orthophosphate (R04457, EC 2.5.1.78). Catalysed by 6,7-dimethyl-8-ribityllumazine synthase: ribE (MUN89_04785).
(7) 6,7-Dimethyl-8-(D-ribityl)lumazine => Riboflavin. 2 6,7-Dimethyl-8-(D-ribityl)lumazine <=> Riboflavin + 5-Amino-6-(1-D-ribitylamino)uracil (R00066, EC 2.5.1.9). Catalysed by riboflavin synthase: ribE (MUN89_04775).
(8) Riboflavin => FMN. ATP + Riboflavin <=> ADP + FMN (R00549, EC 2.7.1.26). Catalysed by riboflavin kinase / FMN adenylyltransferase: MUN89_00555, ribF (MUN89_13760).
(9) FMN => FAD. ATP + FMN <=> Diphosphate + FAD (R00161, EC 2.7.7.2). Catalysed by riboflavin kinase / FMN adenylyltransferase: MUN89_00555, ribF.

## Further reactions
  FMN => Reduced FMN. Reduced FMN + NADP+ <=> FMN + NADPH + H+ (R05706, EC 1.5.1.38). Catalysed by FMN reductase (NADPH): nfsA (MUN89_15165).
  FAD => FADH2. FAD + NADPH + H+ <=> FADH2 + NADP+ (R09520, EC 1.5.1.45). Catalysed by FAD reductase [NAD(P)H]: MUN89_21615.
  FAD => FADH2. FADH2 + NAD+ <=> FAD + NADH + H+ (R09748, EC 1.5.1.45). Catalysed by FAD reductase [NAD(P)H]: MUN89_21615.
  Dimethylallyl diphosphate => Dimethylallyl phosphate. Dimethylallyl diphosphate + H2O <=> Dimethylallyl phosphate + Orthophosphate (R12896, EC 3.6.1.-). Catalysed by ADP-ribose diphosphatase: MUN89_11685.
  Prenol => Dimethylallyl phosphate. Prenol + ATP <=> Dimethylallyl phosphate + ADP (R12897, EC 2.7.1.-). Catalysed by hydroxyethylthiazole kinase: thiM (MUN89_03870).

## Modules complete in this genome
  Riboflavin biosynthesis, plants and bacteria, GTP => riboflavin/FMN/FAD (M00125)
